One subsystem of EMBL GEMs Desulfovibrio oxyclinae DSM 11498, a genome-scale metabolic model of Desulfovibrio oxyclinae DSM 11498: 82 reactions and 55 genes.
The model file names no subsystems; reactions are grouped by the subsystem or pathway that their identifiers have in BiGG, VMH, KEGG or MetaCyc, so a group may be only a fragment of its pathway.

- AMP + ATP ⇌ 2 ADP in the cytosol. Adenylate kinase (EC 2.7.4.3), encoded by WP_018125181.1.
- AMP + GTP ⇌ ADP + GDP in the cytosol. Adentylate kinase (GTP) (EC 2.7.4.4), encoded by WP_018125181.1.
- ATP → CAMP + Diphosphate in the cytosol. Adenylate cyclase (EC 4.6.1.1), encoded by WP_018123689.1 or WP_018125608.1 or WP_018125641.1.
- CAMP + H2O → AMP + H+ in the cytosol. 3',5'-cyclic-nucleotide phosphodiesterase (EC 3.1.4.53), encoded by WP_018123688.1.
- 2 ATP + H+ → P1,P4-Bis(5'-adenosyl) tetraphosphate + Diphosphate in the cytosol. Ap4A synthetase (EC 2.7.7), encoded by WP_083909157.1.
- P1,P4-Bis(5'-adenosyl) tetraphosphate + H2O → 2 ADP + 2 H+ in the cytosol. Ap4A hydrolase (EC 3.6.1.41), encoded by WP_018124322.1.
- ATP + H+ + H2O → ITP + Ammonium in the cytosol. ATP amine hydrolysis (spontaneous) (EC 3.5.4.18), spontaneous (no gene).
- AMP + ITP ⇌ ADP + IDP in the cytosol. Adentylate kinase (ITP), encoded by WP_018125181.1.
- H2O + ITP → H+ + IMP + Diphosphate in the cytosol. Nucleoside triphosphate pyrophosphorylase (itp) (EC 3.6.1.8), encoded by WP_018123527.1 or WP_018124372.1.
- H2O + IMP → Inosine + Phosphate in the cytosol. 5'-nucleotidase (IMP) (EC 3.1.3.5), encoded by WP_018123553.1.
- Inosine + Phosphate ⇌ Hypoxanthine + Alpha-D-Ribose 1-phosphate in the cytosol. Purine-nucleoside phosphorylase (Inosine) (EC 2.4.2.15), encoded by WP_026167585.1.
- H2O + Hypoxanthine + NAD+ → H+ + NADH + Xanthine in the cytosol. Hypoxanthine dehydrogenase (EC 1.17.1.4), encoded by WP_018123342.1 or WP_018123349.1.
- H2O + NAD+ + Xanthine → H+ + NADH + Urate in the cytosol. Xanthine dehydrogenase (EC 1.17.1.4), encoded by WP_018123342.1 or WP_018123349.1.
- 5-Phospho-alpha-D-ribose 1-diphosphate + Xanthine → Diphosphate + Xanthosine 5'-phosphate in the cytosol. Xanthine phosphoribosyltransferase (EC 2.4.2.8), encoded by WP_018123902.1.
- H2O + Xanthosine 5'-phosphate → Phosphate + Xanthosine in the cytosol. 5'-nucleotidase (XMP) (EC 3.1.3.5), encoded by WP_018123553.1.
- Hypoxanthine + 5-Phospho-alpha-D-ribose 1-diphosphate → IMP + Diphosphate in the cytosol. Hypoxanthine phosphoribosyltransferase (Hypoxanthine) (EC 2.4.2.8), encoded by WP_018123902.1 or WP_018124407.1.
- Adenosine + Phosphate ⇌ Adenine + Alpha-D-Ribose 1-phosphate in the cytosol. Purine-nucleoside phosphorylase (Adenosine) (EC 2.4.2.1), encoded by WP_026167585.1.
- Adenine + 5-Phospho-alpha-D-ribose 1-diphosphate → AMP + Diphosphate in the cytosol. Adenine phosphoribosyltransferase (EC 2.4.2.8), encoded by WP_018123611.1.
- Deoxyadenosine + Phosphate ⇌ 2-Deoxy-D-ribose 1-phosphate + Adenine in the cytosol. Purine-nucleoside phosphorylase (Deoxyadenosine) (EC 2.4.2.1), encoded by WP_026167585.1.
- Deoxyuridine + Phosphate ⇌ 2-Deoxy-D-ribose 1-phosphate + Uracil in the cytosol. Deoxyuridine phosphorylase (EC 2.4.2.4), encoded by WP_026167544.1.
- Deoxyguanosine + Phosphate ⇌ 2-Deoxy-D-ribose 1-phosphate + Guanine in the cytosol. Purine-nucleoside phosphorylase (Deoxyguanosine) (EC 2.4.2.4), encoded by WP_026167585.1.
- Phosphate + Thymidine ⇌ 2-Deoxy-D-ribose 1-phosphate + Thymine in the cytosol. Thymidine phosphorylase (EC 2.4.2.4), encoded by WP_026167544.1.
- Guanine + 5-Phospho-alpha-D-ribose 1-diphosphate → GMP + Diphosphate in the cytosol. Guanine phosphoribosyltransferase (EC 2.4.2.8), encoded by WP_018123611.1 or WP_018123902.1 or WP_018124407.1.
- ATP + GMP ⇌ ADP + GDP in the cytosol. Guanylate kinase (GMP:ATP) (EC 2.7.4.8), encoded by WP_018123235.1.
- GMP + H2O → Guanosine + Phosphate in the cytosol. 5'-nucleotidase (GMP) (EC 3.1.3.5), encoded by WP_018123553.1.
- Guanosine + Phosphate ⇌ Guanine + Alpha-D-Ribose 1-phosphate in the cytosol. Purine-nucleoside phosphorylase (Guanosine) (EC 2.4.2.15), encoded by WP_026167585.1.
- 5-Phospho-alpha-D-ribose 1-diphosphate + Uracil → Diphosphate + UMP in the cytosol. Uracil phosphoribosyltransferase (EC 2.4.2.9), encoded by WP_018123115.1 or WP_018123734.1.
- H2O + UMP → Phosphate + Uridine in the cytosol. 5'-nucleotidase (UMP) (EC 3.1.3.5), encoded by WP_018123553.1.
- ATP + UMP ⇌ ADP + UDP in the cytosol. UMP kinase (EC 2.7.4.4), encoded by WP_018123513.1 or WP_018124335.1.
- Cytosine + H+ + H2O → Ammonium + Uracil in the cytosol. Cytosine deaminase (EC 3.5.4.1), encoded by WP_018125403.1.
- ATP + CMP ⇌ ADP + CDP in the cytosol. Cytidylate kinase (CMP) (EC 2.7.4.25), encoded by WP_018124335.1.
- ATP + CDP ⇌ ADP + CTP in the cytosol. Nucleoside-diphosphate kinase (ATP:CDP) (EC 2.7.4.6), encoded by WP_018125348.1.
- CTP + H2O → CMP + H+ + Diphosphate in the cytosol. Nucleoside triphosphate pyrophosphorylase (ctp) (EC 3.6.1.8), encoded by WP_018123527.1 or WP_018124584.1.
- CTP + Reduced thioredoxin → DCTP + H2O + Oxidized thioredoxin in the cytosol. Ribonucleoside triphosphate reductase  CTP (EC 1.17.4.2), encoded by WP_018123384.1 or WP_018124082.1.
- ATP + DCDP ⇌ ADP + DCTP in the cytosol. Nucleoside-diphosphate kinase (ATP:dCDP) (EC 2.7.4.6), encoded by WP_018125348.1.
- DCTP + H2O → DCMP + H+ + Diphosphate in the cytosol. Nucleoside triphosphate pyrophosphorylase (dctp) (EC 3.6.1.65), encoded by WP_018123527.1 or WP_018124584.1.
- ATP + DCMP ⇌ ADP + DCDP in the cytosol. Cytidylate kinase (dCMP) (EC 2.7.4.25), encoded by WP_018124335.1.
- DCMP + H2O → Deoxycytidine + Phosphate in the cytosol. 5'-nucleotidase (dCMP) (EC 3.1.3.89), encoded by WP_018123553.1.
- Deoxycytidine + H+ + H2O → Deoxyuridine + Ammonium in the cytosol. Deoxycytidine deaminase (EC 3.5.4.5), encoded by WP_018124885.1.
- CDP + H+ + Phosphoenolpyruvate → CTP + Pyruvate in the cytosol. Pyruvate kinase(4) (EC 2.7.1.40), encoded by WP_018125774.1.
- CDP + Reduced thioredoxin → DCDP + H2O + Oxidized thioredoxin in the cytosol. Ribonucleoside-diphosphate reductase (CDP) (EC 1.17.4.1), encoded by WP_018125652.1 or WP_026167466.1.
- 2 GTP → 2 Diphosphate + Cyclic diguanosine monophosphate in the cytosol. Diguanylate cyclase, encoded by WP_018123479.1 or WP_018123596.1 or WP_018123653.1 or WP_018123724.1 or WP_018123772.1 or WP_018125282.1 or WP_018125346.1 or WP_018125612.1 or WP_018125676.1 or WP_018126091.1 or WP_026167483.1 or WP_051069525.1 or WP_051069594.1 or WP_083909141.1 or WP_083909262.1.
- GTP + H+ + H2O → Ammonium + XTP in the cytosol. GTP amine hydrolysis (spontaneous), spontaneous (no gene).
- H2O + XTP → H+ + Diphosphate + Xanthosine 5'-phosphate in the cytosol. Nucleoside triphosphate pyrophosphorylase (xtp) (EC 3.6.1.66), encoded by WP_018124372.1.
- H2O + 5-Phosphoguanylyl(3->5)guanosine → 2 GMP + H+ in the cytosol. Linear diguanylate phosphodiesterase, no gene assigned.
- ATP + GDP ⇌ ADP + GTP in the cytosol. Nucleoside-diphosphate kinase (ATP:GDP) (EC 2.7.4.6), encoded by WP_018125348.1.
- ATP + UDP ⇌ ADP + UTP in the cytosol. Nucleoside-diphosphate kinase (ATP:UDP) (EC 2.7.4.6), encoded by WP_018125348.1.
- H2O + UTP → H+ + Diphosphate + UMP in the cytosol. Nucleoside triphosphate pyrophosphorylase (utp) (EC 3.6.1.8), encoded by WP_018123527.1.
- Reduced thioredoxin + UTP → DUTP + H2O + Oxidized thioredoxin in the cytosol. Ribonucleoside triphosphate reductase  UTP (EC 1.17.4.2), encoded by WP_018123384.1 or WP_018124082.1.
- DUTP + H2O → DUMP + H+ + Diphosphate in the cytosol. DUTP diphosphatase (EC 3.6.1.23), encoded by WP_018123388.1 or WP_018125190.1.
- DUMP + H2O → Deoxyuridine + Phosphate in the cytosol. 5'-nucleotidase (dUMP) (EC 3.1.3.89), encoded by WP_018123553.1.
- DUMP + 5,10-Methylenetetrahydrofolate → 7,8-Dihydrofolate + DTMP in the cytosol. Thymidylate synthase (EC 2.1.1.45), encoded by WP_026167395.1.
- ATP + DTMP ⇌ ADP + DTDP in the cytosol. DTMP kinase (EC 2.7.4.9), encoded by WP_026167404.1.
- ATP + DTDP ⇌ ADP + DTTP in the cytosol. Nucleoside-diphosphate kinase (ATP:dTDP) (EC 2.7.4.6), encoded by WP_018125348.1.
- DTTP + H2O → DTMP + H+ + Diphosphate in the cytosol. Nucleoside triphosphate pyrophosphorylase (dttp) (EC 3.6.1.19), encoded by WP_018123527.1.
- DTMP + H2O → Phosphate + Thymidine in the cytosol. 5'-nucleotidase (dTMP) (EC 3.1.3.89), encoded by WP_018123553.1.
- ATP + DUMP ⇌ ADP + DUDP in the cytosol. Uridylate kinase (dUMP) (EC 2.7.4.9), encoded by WP_018123513.1 or WP_018124335.1.
- ATP + DUDP ⇌ ADP + DUTP in the cytosol. Nucleoside-diphosphate kinase (ATP:dUDP) (EC 2.7.4.6), encoded by WP_018125348.1.
- ATP + H+ + Nicotinate D-ribonucleotide ⇌ Deamino-NAD+ + Diphosphate in the cytosol. Nicotinate-nucleotide adenylyltransferase (EC 2.7.7.18), encoded by WP_018123524.1.
- CMP + H2O → Cytidine + Phosphate in the cytosol. 5'-nucleotidase (CMP) (EC 3.1.3.91), encoded by WP_018123553.1.
- Cytidine + H+ + H2O → Ammonium + Uridine in the cytosol. Cytidine deaminase (EC 3.5.4.5), encoded by WP_018124885.1.
- AMP + H2O → Adenosine + Phosphate in the cytosol. 5'-nucleotidase (AMP) (EC 3.1.3.5), encoded by WP_018123553.1.
- Adenosine + ATP → ADP + AMP + H+ in the cytosol. Adenosine kinase (EC 2.7.1.74), encoded by WP_018123924.1 or WP_018125181.1.
- GTP + H2O → GMP + H+ + Diphosphate in the cytosol. Nucleoside triphosphate pyrophosphorylase (gtp) (EC 3.6.1.8), encoded by WP_018123527.1 or WP_018124584.1.
- ATP + H2O → AMP + H+ + Diphosphate in the cytosol. Nucleoside triphosphate pyrophosphorylase (atp) (EC 3.6.1.8), encoded by WP_018123527.1.
- GTP + H2O → Guanosine + Inorganic triphosphate in the cytosol. Nucleoside triphosphate tripolyhydrolase, encoded by WP_083909265.1.
- H+ + Phosphoenolpyruvate + UDP → Pyruvate + UTP in the cytosol. Pyruvate kinase(2) (EC 2.7.1.40), encoded by WP_018125774.1.
- GDP + H+ + Phosphoenolpyruvate → GTP + Pyruvate in the cytosol. Pyruvate kinase(3) (EC 2.7.1.40), encoded by WP_018125774.1.
- ADP + Reduced thioredoxin → DADP + H2O + Oxidized thioredoxin in the cytosol. Ribonucleoside-diphosphate reductase (ADP) (EC 1.17.4.1), encoded by WP_018125652.1 or WP_026167466.1.
- ATP + DAMP ⇌ ADP + DADP in the cytosol. Deoxyadenylate kinase (EC 2.7.4.3), encoded by WP_018125181.1 or WP_018125260.1.
- ATP + DADP ⇌ ADP + DATP in the cytosol. Nucleoside-diphosphate kinase (ATP:dADP) (EC 2.7.4.6), encoded by WP_018125348.1.
- DATP + H2O → DAMP + H+ + Diphosphate in the cytosol. Nucleoside triphosphate pyrophosphorylase (datp) (EC 3.6.1.19), encoded by WP_018123527.1.
- DAMP + H2O → Deoxyadenosine + Phosphate in the cytosol. 5'-nucleotidase (dAMP) (EC 3.1.3.89), encoded by WP_018123553.1.
- GDP + Reduced thioredoxin → DGDP + H2O + Oxidized thioredoxin in the cytosol. Ribonucleoside-diphosphate reductase (GDP) (EC 1.17.4.1), encoded by WP_018125652.1 or WP_026167466.1.
- ATP + DGMP ⇌ ADP + DGDP in the cytosol. Deoxyguanylate kinase (dGMP:ATP) (EC 2.7.4.8), encoded by WP_018123235.1.
- ATP + DGDP ⇌ ADP + DGTP in the cytosol. Nucleoside-diphosphate kinase (ATP:dGDP) (EC 2.7.4.6), encoded by WP_018125348.1.
- DGTP + H2O → DGMP + H+ + Diphosphate in the cytosol. Nucleoside triphosphate pyrophosphorylase (dgtp) (EC 3.6.1.19), encoded by WP_018123527.1 or WP_018124584.1.
- DGMP + H2O → Deoxyguanosine + Phosphate in the cytosol. 5'-nucleotidase (dGMP) (EC 3.1.3.89), encoded by WP_018123553.1.
- DGTP + H2O → Deoxyguanosine + Inorganic triphosphate in the cytosol. Nucleoside triphosphate tripolyhydrolase (EC 3.1.5.1), encoded by WP_018125385.1 or WP_083909265.1.
- Reduced thioredoxin + UDP → DUDP + H2O + Oxidized thioredoxin in the cytosol. Ribonucleoside-diphosphate reductase (UDP) (EC 1.17.4.1), encoded by WP_018125652.1 or WP_026167466.1.
- ATP + Reduced thioredoxin → DATP + H2O + Oxidized thioredoxin in the cytosol. Ribonucleoside triphosphate reductase  ATP (EC 1.17.4.2), encoded by WP_018123384.1 or WP_018124082.1.
- GTP + Reduced thioredoxin → DGTP + H2O + Oxidized thioredoxin in the cytosol. Ribonucleoside triphosphate reductase  GTP (EC 1.17.4.2), encoded by WP_018123384.1 or WP_018124082.1.

Genes: WP_018125181.1, WP_018123689.1, WP_018125608.1, WP_018125641.1, WP_018123924.1, WP_018123611.1, WP_018124322.1, WP_083909157.1, WP_018125403.1, WP_018124885.1, WP_018124335.1, WP_018125260.1, WP_018123235.1, WP_018123479.1, WP_018123596.1, WP_018123653.1, WP_018123724.1, WP_018123772.1, WP_018125282.1, WP_018125346.1, WP_018125612.1, WP_018125676.1, WP_018126091.1, WP_026167483.1, WP_051069525.1, WP_051069594.1, WP_083909141.1, WP_083909262.1, WP_026167404.1, WP_026167544.1, WP_018123388.1, WP_018125190.1, WP_018123902.1, WP_018124407.1, WP_018123342.1, WP_018123349.1, WP_018125348.1, WP_018123524.1, WP_018123553.1, WP_018123527.1, WP_018124584.1, WP_018124372.1, WP_018125385.1, WP_083909265.1, WP_018123688.1, WP_026167585.1, WP_018125774.1, WP_018125652.1, WP_026167466.1, WP_018123384.1, WP_018124082.1, WP_026167395.1, WP_018123513.1, WP_018123115.1, WP_018123734.1

Subsystem: Nucleotide Salvage Pathway